Organism: Phormidium yuhuli AB48, genome GCF_023983615.1 (Cyanobacteriota); 9 of 16 orthologous groups of one pathway present.

- GltA, Citrate synthase (COG0372; EC 2.3.3.16): NEA10_RS12305 (WP_252660580.1, 378 aa)
  oxaloacetate + acetyl-CoA + H2O = citrate + CoA + H(+)
- AcnB, Aconitase B (COG1049; EC 4.2.1.3): NEA10_RS08070 (WP_252664808.1, 867 aa)
  citrate = D-threo-isocitrate
- Icd, Isocitrate dehydrogenase (COG0538; EC 1.1.1.42): NEA10_RS06520 (WP_252664530.1, 474 aa)
  D-threo-isocitrate + NADP(+) = 2-oxoglutarate + CO2 + NADPH
- LeuB, Isocitrate dehydrogenase (COG0473; EC 1.1.1.42): NEA10_RS17340 (WP_252662602.1, 361 aa)
  D-threo-isocitrate + NADP(+) = 2-oxoglutarate + CO2 + NADPH
- SucD, Succinyl-CoA synthetase, alpha subunit (COG0074; EC 6.2.1.5): NEA10_RS15995 (WP_252662361.1, 310 aa)
  succinate + ATP + CoA = succinyl-CoA + ADP + phosphate
- SucC, Succinyl-CoA synthetase, beta subunit (COG0045; EC 6.2.1.5): NEA10_RS16000 (WP_252662362.1, 375 aa)
  succinate + ATP + CoA = succinyl-CoA + ADP + phosphate
- SdhA, Succinate dehydrogenase, flavoprotein subunit (COG1053; EC 1.3.5.1): NEA10_RS04485 (WP_252664067.1, 575 aa)
  a quinone + succinate = fumarate + a quinol
- SdhB/FrdB, Succinate dehydrogenase, Fe-S protein subunit (COG0479; EC 1.3.5.1): NEA10_RS05570 (WP_252665299.1, 333 aa)
  a quinone + succinate = fumarate + a quinol
- Mdh, Malate dehydrogenase (COG0039; EC 1.1.1.37): NEA10_RS10775 (WP_252659732.1, 331 aa), NEA10_RS14080 (WP_252661445.1, 330 aa)
  (S)-malate + NAD(+) = oxaloacetate + NADH + H(+)
Not found in this genome: AcnA (COG1048), IcdM (COG2838), SucA (COG0567), TtdA (COG1951), FumA (COG1838), FumC (COG0114), AllD (COG2055)

Pathway or system: TCA cycle.
